Mismatch repair - Clavibacter nebraskensis
KEGG pathway cmc03430
Organism: Clavibacter nebraskensis (Prokaryotes > Bacteria > Actinomycetota > Clavibacter)
Derived from the reference map by orthology, which does not show that the pathway is active here.
Class: Genetic Information Processing > Replication and repair

DNA mismatch repair (MMR) is a highly conserved biological pathway that plays a key role in maintaining genomic stability. MMR corrects DNA mismatches generated during DNA replication, thereby preventing mutations from becoming permanent in dividing cells. MMR also suppresses homologous recombination and was recently shown to play a role in DNA damage signaling. Defects in MMR are associated with genome-wide instability, predisposition to certain types of cancer including HNPCC, resistance to certain chemotherapeutic agents, and abnormalities in meiosis and sterility in mammalian systems. The Escherichia coli MMR pathway has been extensively studied and is well characterized. In E. coli, the mismatch-activated MutS-MutL-ATP complex licenses MutH to incise the nearest unmethylated GATC sequence. UvrD and an exonuclease generate a gap. This gap is filled by pol III and DNA ligase. The GATC sites are then methylated by Dam. Several human MMR proteins have been identified based on their homology to E. coli MMR proteins. These include human homologs of MutS and MutL. Although E. coli MutS and MutL proteins are homodimers, human MutS and MutL homologs are heterodimers. The role of hemimethylated dGATC sites as a signal for strand discrimination is not conserved from E. coli to human. Human MMR is presumed to be nick-directed in vivo, and is thought to discriminate daughter and template strands using a strand-specific nick.

Genes:
- ligA (CMN_01376): DNA ligase [K01972; EC 6.5.1.2]
- dnaE2 (CMN_01828): DNA polymerase III, alpha subunit [K02337; EC 2.7.7.7]
- dnaN (CMN_00002): DNA polymerase III, beta subunit [K02338; EC 2.7.7.7]
- holA (CMN_01526): Cmm ortholog CMM_1550; Cms ortholog CMS_1756 [K02340; EC 2.7.7.7]
- CMN_00892: DNA polymerase III subunit delta' [K02341; EC 2.7.7.7]
- dnaQ (CMN_01695): putative DNA polymerase III, epsilon subunit [K02342; EC 2.7.7.7]
- CMN_02199: exonuclease [K02342; EC 2.7.7.7]
- CMN_02813: exonuclease [K02342; EC 2.7.7.7]
- dnaZX (CMN_00862): DNA polymerase III, gamma and tau subunit [K02343; EC 2.7.7.7]
- ssb (CMN_02934): single-strand DNA-binding protein [K03111]
- xseA (CMN_02204): exodeoxyribonuclease VII, large subunit [K03601; EC 3.1.11.6]
- xseB (CMN_02205): exodeoxyribonuclease VII, small subunit [K03602; EC 3.1.11.6]
- uvrD2 (CMN_01167): ATP-dependent DNA helicase [K03657; EC 5.6.2.4]
- uvrD3 (CMN_01170): ATP-dependent DNA helicase [K03657; EC 5.6.2.4]
- uvrD4 (CMN_02507): ATP-dependent DNA helicase [K03657; EC 5.6.2.4]
